Cysteine Metabolism in Azospirillum lipoferum R1C
Subsystem of EMBL GEMs Azospirillum lipoferum R1C, a genome-scale metabolic model of Azospirillum lipoferum R1C. It holds 13 reactions and 25 genes.
The model file names no subsystems; reactions are grouped by the subsystem or pathway that their identifiers have in BiGG, VMH, KEGG or MetaCyc, so a group may be only a fragment of its pathway.

reaction | equation | compartment | EC | gene rule | PMID
AMPTASECG: Alanyl aminopeptidase (cys-gly) | Cys-Gly + H2O → L-Cysteine + Glycine | cytosol | 3.4.13.18 | WP_085553787.1 or WP_085554938.1 or WP_085556734.1 or WP_085557739.1 | -
AHSERL4: Cysteine synthase  Thiosulfate | O-Acetyl-L-serine + Reduced thioredoxin + Thiosulfate ⇌ Acetate + L-Cysteine + H+ + Sulfite + Oxidized thioredoxin | cytosol | 2.5.1.47, 2.5.1.49, 4.2.99.8 | WP_085553270.1 | -
CYSDS: Cysteine Desulfhydrase | L-Cysteine + H2O → Hydrogen sulfide + Ammonium + Pyruvate | cytosol | 4.4.1.8 | WP_085556570.1 | -
CYSS: Cysteine synthase | O-Acetyl-L-serine + Hydrogen sulfide → Acetate + L-Cysteine + H+ | cytosol | 2.5.1.65 | WP_085553270.1 or WP_085553473.1 or WP_085555403.1 or WP_085556581.1 or WP_085556864.1 or WP_085557775.1 | -
CYSDSF: Cysteine desulfurase | L-Cysteine → L-Alanine + Sulfur | cytosol | - | WP_085557739.1 | -
CYSS_2: Cysteine synthase | O-Acetyl-L-serine + Hydrogen sulfide → Acetate + L-Cysteine | cytosol | 2.5.1.47, 2.5.1.65 | WP_085553270.1 | -
SADT2: Sulfate adenyltransferase | ATP + GTP + H2O + Sulfate → Adenosine 5'-phosphosulfate + GDP + Phosphate + Diphosphate | cytosol | 2.7.7.4 | WP_085555137.1 | -
ADSK: Adenylyl-sulfate kinase | Adenosine 5'-phosphosulfate + ATP → ADP + H+ + 3'-Phosphoadenylyl sulfate | cytosol | 2.7.1.25 | WP_085554969.1 | -
PAPSR: Phosphoadenylyl-sulfate reductase (thioredoxin) | 3'-Phosphoadenylyl sulfate + Reduced thioredoxin → 2 H+ + Adenosine 3',5'-bisphosphate + Sulfite + Oxidized thioredoxin | cytosol | 1.8.4.8 | WP_085555266.1 or WP_085555446.1 or WP_085556745.1 | -
BPNT: 3',5'-bisphosphate nucleotidase | H2O + Adenosine 3',5'-bisphosphate → AMP + Phosphate | cytosol | 3.1.3.7 | WP_085556675.1 or WP_085556794.1 | -
PAPSR2: Phosphoadenylyl-sulfate reductase (glutaredoxin) | Glutaredoxin (reduced) + 3'-Phosphoadenylyl sulfate → Glutaredoxin (oxidized) + 2 H+ + Adenosine 3',5'-bisphosphate + Sulfite | cytosol | 1.8.4.8 | WP_085555089.1 or WP_085555693.1 | -
SERAT: Serine O-acetyltransferase | Acetyl-CoA + L-Serine ⇌ O-Acetyl-L-serine + Coenzyme A | cytosol | 2.3.1.30 | WP_085552681.1 or WP_085553791.1 or WP_085556097.1 or WP_085557203.1 | -
SLCYSS: O-acetyl-L-serine sulfhydrylase | O-Acetyl-L-serine + Thiosulfate → Acetate + S-Sulfo-L-cysteine | cytosol | 2.5.1.47 | WP_085552658.1 or WP_085553270.1 | -

Genes: WP_085554969.1, WP_085553270.1, WP_085553787.1, WP_085554938.1, WP_085556734.1, WP_085557739.1, WP_085556675.1, WP_085556794.1, WP_085556570.1, WP_085553473.1, WP_085555403.1, WP_085556581.1, WP_085556864.1, WP_085557775.1, WP_085555266.1, WP_085555446.1, WP_085556745.1, WP_085555089.1, WP_085555693.1, WP_085555137.1, WP_085552681.1, WP_085553791.1, WP_085556097.1, WP_085557203.1, WP_085552658.1